Monobactam biosynthesis - Janthinobacterium svalbardensis
KEGG pathway jsv00261
Organism: Janthinobacterium svalbardensis (Prokaryotes > Bacteria > Betaproteobacteria > Janthinobacterium)
Genes are placed on KEGG's reference pathway by orthology. The organism may not use every step.
Class: Metabolism > Biosynthesis of other secondary metabolites

Monobactams are beta-lactam antibiotics containing a monocyclic beta-lactam nucleus, which is structurally different from penicillin and cephalosporin core structures with another fused ring. This diagram shows biosynthesis of nocardicin A, a naturally occurring monobactam, via the pentapeptide formed by condensation of L-4-hydroxyphenylglycine (L-pHPG), L-arginine and L-serine. Other naturally occurring monobactams are also shown but the biosynthetic pathway is not yet fully characterized. Sulfazecin and other 3-aminomonobactamic acid derivatives are derived from serine or threonine, and tabtoxinine-beta-lactam is a phytotoxin. Aztreonam, a synthetic monobactam originally isolated as SQ 26,180 from Chromobacterium violaceum, is the first clinically used monobactam.

## Reactions
L-Aspartate => 4-Phospho-L-aspartate. ATP + L-Aspartate <=> ADP + 4-Phospho-L-aspartate (R00480, EC 2.7.2.4). Catalysed by aspartate kinase: CNX70_11590.
Sulfate => Adenylyl sulfate. ATP + Sulfate <=> Diphosphate + Adenylyl sulfate (R00529, EC 2.7.7.4). Catalysed by sulfate adenylyltransferase subunit 1: CNX70_08850.
Pyruvate + L-Aspartate 4-semialdehyde => (2S,4S)-4-Hydroxy-2,3,4,5-tetrahydrodipicolinate. L-Aspartate 4-semialdehyde + Pyruvate <=> (2S,4S)-4-Hydroxy-2,3,4,5-tetrahydrodipicolinate + H2O (R10147, EC 4.3.3.7). Catalysed by 4-hydroxy-tetrahydrodipicolinate synthase: CNX70_22710, dapA (CNX70_25690).
(2S,4S)-4-Hydroxy-2,3,4,5-tetrahydrodipicolinate => 2,3,4,5-Tetrahydrodipicolinate. 2,3,4,5-Tetrahydrodipicolinate + NAD+ + H2O <=> (2S,4S)-4-Hydroxy-2,3,4,5-tetrahydrodipicolinate + NADH + H+ (R04198, EC 1.17.1.8). Catalysed by 4-hydroxy-tetrahydrodipicolinate reductase: CNX70_27090.
(2S,4S)-4-Hydroxy-2,3,4,5-tetrahydrodipicolinate => 2,3,4,5-Tetrahydrodipicolinate. 2,3,4,5-Tetrahydrodipicolinate + NADP+ + H2O <=> (2S,4S)-4-Hydroxy-2,3,4,5-tetrahydrodipicolinate + NADPH + H+ (R04199, EC 1.17.1.8). Catalysed by 4-hydroxy-tetrahydrodipicolinate reductase: CNX70_27090.

## Other genes on the map
asd (CNX70_22370): aspartate-semialdehyde dehydrogenase [K00133; EC 1.2.1.11]
